1858794.9 (emmamglass/ProbioticsAndWomensHealth): Citrate cycle (TCA cycle)
Organism: Mycobacterium talmoniae
12 reactions and 26 genes.
The model file names no subsystems; reactions are grouped by the subsystem or pathway that their identifiers have in BiGG, VMH, KEGG or MetaCyc, so a group may be only a fragment of its pathway.
Identifiers like tbe:Trebr_0465 are KEGG genes, often of other species, which seem to stand in for this genome's matching genes.

1. Complex_II, EC 1.3.5.1
   Succinate + Q <=> Fumarate + QH2  (cytosol)
   Genes: tbe:Trebr_0465 or mkr:MKOR_28360 or mcht:MCHIJ_51420 or mcx:BN42_21487 or mxe:MYXE_46160 or mye:AB431_07385 or mtu:Rv1553 or mdx:BTO20_29445 or caba:SBC2_75270 or mtu:Rv1554 or mkr:MKOR_21100 or mmi:MMAR_1202

2. Fumarate Hydratase, EC 4.2.1.2
   L-Malate <=> H2O + Fumarate  (cytosol)
   Genes: mid:MIP_01814

3. Succinate Thiokinase, EC 6.2.1.5
   ATP + CoA + Succinate <=> ADP + Phosphate + Succinyl-CoA  (cytosol)
   Genes: mjd:JDM601_0897 or mmae:MMARE11_43620

4. 2-oxoacid dehydrogenase family protein, EC 2.3.1.61
   Succinyl-CoA + Dihydrolipoamide-E <=> S-Succinyldihydrolipoamide-E + CoA  (cytosol)
   Genes: mnv:MNVI_44560

5. 2-oxoglutarate dehydrogenase E1 component, putative / oxoglutarate decarboxylase, putative / alpha-ketoglutaric dehydrogenase, putative, EC 1.2.4.2
   Enzyme N6-(lipoyl)lysine + 3-Carboxy-1-hydroxypropyl-ThPP <=> S-Succinyldihydrolipoamide-E + TPP  (cytosol)
   Genes: bsd:BLASA_3982 or stp:Strop_3690

6. 2-Oxoglutarate Dehydrogenase E1 Component, Putative / Oxoglutarate Decarboxylase, Putative / Alpha-Ketoglutaric Dehydrogenase, Putative, EC 1.2.4.2
   2-Oxoglutarate + TPP + H+ => 3-Carboxy-1-hydroxypropyl-ThPP + CO2  (cytosol)
   Genes: bsd:BLASA_3982 or stp:Strop_3690

7. Pyruvic Carboxylase, EC 6.4.1.1
   ATP + Pyruvate + H2CO3 => ADP + Phosphate + Oxaloacetate + H+  (cytosol)
   Genes: mkr:MKOR_17260

8. Citrate Synthase, EC 2.3.3.1, 2.3.3.16, 2.3.3.3
   H2O + Acetyl-CoA + Oxaloacetate => CoA + H+ + Citrate  (cytosol)
   Genes: mmin:MMIN_27380 or mxe:MYXE_11920 or mxe:MYXE_11900

9. Aconitate Hydratase, EC 4.2.1.3, 4.2.1.4
   Citrate <=> H2O + cis-Aconitate  (cytosol)
   Genes: hyf:DTO96_101282 or mshg:MSG_02147

10. Aconitate Hydratase, Cytoplasmic, Putative / Citrate Hydro-Lyase/Aconitase, Putative, EC 4.2.1.3
   cis-Aconitate + H2O <=> Isocitrate  (cytosol)
   Genes: hyf:DTO96_101282 or mshg:MSG_02147

11. Isocitrate:Nadp+ Oxidoreductase, EC 1.1.1.42
   NADP + Isocitrate <=> NADPH + H+ + Oxalosuccinate  (cytosol)
   Genes: mnv:MNVI_27200 or mcv:BN43_10079

12. IDH (ambiguous), EC 1.1.1.42, 4.1.1.-
   Oxalosuccinate + H+ => CO2 + 2-Oxoglutarate  (cytosol)
   Genes: mnv:MNVI_27200 or mcv:BN43_10079